Nitrate reduction (assimilation) in Velazquezella soli

Class: Nitrogen metabolism. Proteins placed by automatic annotation (unreviewed entries).

Other members. Genes: F4695_004256 (A0A7X0JPR3)
